2585119.3 (emmamglass/ProbioticsAndWomensHealth): Citrate cycle (TCA cycle)
Organism: Alistipes dispar
4 reactions and 13 genes.
The model file names no subsystems; reactions are grouped by the subsystem or pathway that their identifiers have in BiGG, VMH, KEGG or MetaCyc, so a group may be only a fragment of its pathway.
The model names genes by KEGG entries, such as ada:A5CPEGH6_20670. These are probably homologs, not this organism's own genes.

reaction | equation | compartment | EC | gene rule | PMID
Pyruvic Carboxylase | H2CO3 + ATP + Pyruvate -> Oxaloacetate + ADP + Phosphate + H+ | cytosol | 6.4.1.1 | ada:A5CPEGH6_20670 or buy:D8S85_06675 | -
Malate Dehydrogenase (Nad) | L-Malate + NAD <-> NADH + Oxaloacetate + H+ | cytosol | 1.1.1.299, 1.1.1.37 | ada:A5CPEGH6_09460 or afd:Alfi_0936 | -
Complex_II | Succinate + Q <-> Fumarate + QH2 | cytosol | 1.3.5.1 | ada:A5CPEGH6_16960 or tpe:Tpen_1126 or ada:A5CPEGH6_16950 or clz:BIU88_10930 or lsl:LSL_1326 or lcy:LC20004_06970 or ada:A5CPEGH6_16970 or caba:SBC2_75270 | -
Fumarate Hydratase | L-Malate <-> H2O + Fumarate | cytosol | 4.2.1.2 | ada:A5CPEGH6_09500 | -